A KEGG organism pathway
Organism: Marinomonas posidonica (Prokaryotes > Bacteria > other Gammaproteobacteria > Marinomonas)
Derived from the reference map by orthology, which does not show that the pathway is active here.
Only part of this genome's gene assignments is listed here.

[Genes]
* Mar181_0853: peptidyl-prolyl cis-trans isomerase cyclophilin type [K03767; EC 5.2.1.8]

The pathway described above: Viral life cycle - HIV-1 - Marinomonas posidonica
KEGG pathway mpc03250
Class: Genetic Information Processing > Information processing in viruses
